Protein glycosylation in Hippocampus comes

Class: Protein modification. Proteins placed by automatic annotation (unreviewed entries).

Member: alpha-1,3-mannosyl-glycoprotein 2-beta-N-acetylglucosaminyltransferase (EC 2.4.1.101). Genes: ENSHCOG00000006811.1 (A0A3Q2XXP5), ENSHCOG00000017934.1 (A0A3Q2Z4L9)
  N(4)-(alpha-D-Man-(1->3)-[alpha-D-Man-(1->3)-[alpha-D-Man-(1->6)]-alpha-D-Man-(1->6)]-beta-D-Man-(1->4)-beta-D-GlcNAc-(1->4)-beta-D-GlcNAc)-L-asparaginyl-[protein] (N-glucan mannose isomer 5A1,2) + UDP-N-acetyl-alpha-D-glucosamine = N(4)-{beta-D-GlcNAc-(1->2)-alpha-D-Man-(1->3)-[alpha-D-Man-(1->3)-[alpha-D-Man-(1->6)]-alpha-D-Man-(1->6)]-beta-D-Man-(1->4)-beta-D-GlcNAc-(1->4)-beta-D-GlcNAc}-L-asparaginyl-[protein] + UDP + H(+) [RHEA:11456]
Member: glycoprotein 6-alpha-L-fucosyltransferase (EC 2.4.1.68). Genes: ENSHCOG00000019455.1 (A0A3Q2YCT1)
  N(4)-{beta-D-GlcNAc-(1->2)-alpha-D-Man-(1->3)-[beta-D-GlcNAc-(1->2)-alpha-D-Man-(1->6)]-beta-D-Man-(1->4)-beta-D-GlcNAc-(1->4)-beta-D-GlcNAc}-L-asparaginyl-[protein] + GDP-beta-L-fucose = an N(4)-{beta-D-GlcNAc-(1->2)-alpha-D-Man-(1->3)-[beta-D-GlcNAc-(1->2)-alpha-D-Man-(1->6)]-beta-D-Man-(1->4)-beta-D-GlcNAc-(1->4)-[alpha-L-Fuc-(1->6)]-beta-D-GlcNAc}-L-asparaginyl-[protein] + GDP + H(+) [RHEA:12985]
Member: UDP-N-acetylglucosamine--dolichyl-phosphate N-acetylglucosaminephosphotransferase (EC 2.7.8.15). Genes: ENSHCOG00000002124.1 (A0A3Q2XMK2)
  a di-trans,poly-cis-dolichyl phosphate + UDP-N-acetyl-alpha-D-glucosamine = an N-acetyl-alpha-D-glucosaminyl-diphospho-di-trans,poly-cis-dolichol + UMP [RHEA:13289]
Member: dolichyldiphosphatase (EC 3.6.1.43). Genes: ENSHCOG00000001584.1 (A0A3Q2X965)
  a di-trans,poly-cis-dolichyl diphosphate + H2O = a di-trans,poly-cis-dolichyl phosphate + phosphate + H(+) [RHEA:14385]
Member: xylosylprotein 4-beta-galactosyltransferase (EC 2.4.1.133). Genes: ENSHCOG00000003445.1 (A0A3Q2XDD2)
  3-O-(beta-D-xylosyl)-L-seryl-[protein] + UDP-alpha-D-galactose = 3-O-(beta-D-galactosyl-(1->4)-beta-D-xylosyl)-L-seryl-[protein] + UDP + H(+) [RHEA:15297]
Member: N-acetylgalactosaminide beta-1,3-galactosyltransferase (EC 2.4.1.122). Genes: ENSHCOG00000003862.1 (A0A3Q2XG57), ENSHCOG00000012585.1 (A0A3Q2YZP4)
  an N-acetyl-alpha-D-galactosaminyl derivative + UDP-alpha-D-galactose = a beta-D-galactosyl-(1->3)-N-acetyl-alpha-D-galactosaminyl derivative + UDP + H(+) [RHEA:15621]
Member: alpha-1,6-mannosyl-glycoprotein 6-beta-N-acetylglucosaminyltransferase (EC 2.4.1.155). Genes: ENSHCOG00000013483.1 (A0A3Q2Y1Q7), ENSHCOG00000018642.1 (A0A3Q2YB72), ENSHCOG00000015154.1 (A0A3Q3DHA5)
  N(4)-{beta-D-GlcNAc-(1->2)-[beta-D-GlcNAc-(1->4)]-alpha-D-Man-(1->3)-[beta-D-GlcNAc-(1->2)-alpha-D-Man-(1->6)]-beta-D-Man-(1->4)-beta-D-GlcNAc-(1->4)-beta-D-GlcNAc}-L-asparaginyl-[protein] + UDP-N-acetyl-alpha-D-glucosamine = N(4)-{beta-D-GlcNAc-(1->2)-[beta-D-GlcNAc-(1->4)]-alpha-D-Man-(1->3)-[beta-D-GlcNAc-(1->2)-[beta-D-GlcNAc-(1->6)]-alpha-D-Man-(1->6)]-beta-D-Man-(1->4)-beta-D-GlcNAc-(1->4)-beta-D-GlcNAc}-L-asparaginyl-[protein] + UDP + H(+) [RHEA:16921]
Member: dolichyl-phosphate-mannose--protein mannosyltransferase (EC 2.4.1.109). Genes: ENSHCOG00000015150.1 (A0A3Q2YFR4), ENSHCOG00000019951.1 (A0A3Q3DMZ3)
  a di-trans,poly-cis-dolichyl beta-D-mannosyl phosphate + L-seryl-[protein] = 3-O-(alpha-D-mannosyl)-L-seryl-[protein] + a di-trans,poly-cis-dolichyl phosphate + H(+) [RHEA:17377]
  a di-trans,poly-cis-dolichyl beta-D-mannosyl phosphate + L-threonyl-[protein] = 3-O-(alpha-D-mannosyl)-L-threonyl-[protein] + a di-trans,poly-cis-dolichyl phosphate + H(+) [RHEA:53396]
Member: N-acetyllactosamine synthase (EC 2.4.1.90). Genes: ENSHCOG00000001297.1 (A0A3Q2X9D9), ENSHCOG00000012316.1 (A0A3Q2XXX0), ENSHCOG00000000684.1 (A0A3Q2Y1U3), ENSHCOG00000000669.1 (A0A3Q3DK75)
  N-acetyl-D-glucosamine + UDP-alpha-D-galactose = beta-D-galactosyl-(1->4)-N-acetyl-D-glucosamine + UDP + H(+) [RHEA:17745]
Member: N-acetyllactosamine synthase (EC 2.4.1.90); neolactotriaosylceramide beta-1,4-galactosyltransferase (EC 2.4.1.275); beta-N-acetylglucosaminylglycopeptide beta-1,4-galactosyltransferase (EC 2.4.1.38). Genes: ENSHCOG00000019660.1 (A0A3Q2YD71), ENSHCOG00000002120.1 (A0A3Q3DQH2)
  N-acetyl-D-glucosamine + UDP-alpha-D-galactose = beta-D-galactosyl-(1->4)-N-acetyl-D-glucosamine + UDP + H(+) [RHEA:17745]
  a beta-D-GlcNAc-(1->3)-beta-D-Gal-(1->4)-beta-D-Glc-(1<->1)-Cer(d18:1(4E)) + UDP-alpha-D-galactose = a neolactoside nLc4Cer(d18:1(4E)) + UDP + H(+) [RHEA:31499]
  an N-acetyl-beta-D-glucosaminyl derivative + UDP-alpha-D-galactose = a beta-D-galactosyl-(1->4)-N-acetyl-beta-D-glucosaminyl derivative + UDP + H(+) [RHEA:22932]
  a neolactoside IV(3)-beta-GlcNAc-nLc4Cer + UDP-alpha-D-galactose = a neolactoside nLc6Cer + UDP + H(+) [RHEA:62548]
  a beta-D-glucosylceramide + UDP-alpha-D-galactose = a beta-D-galactosyl-(1->4)-beta-D-glucosyl-(1<->1)-ceramide + UDP + H(+) [RHEA:62552]
Member: N-acetylglucosaminyl-proteoglycan 4-beta-glucuronosyltransferase (EC 2.4.1.225); glucuronosyl-N-acetylglucosaminyl-proteoglycan 4-alpha-N-acetylglucosaminyltransferase (EC 2.4.1.224). Genes: ENSHCOG00000012906.1 (A0A3Q2XZ75)
  3-O-{alpha-D-GlcNAc-[(1->4)-beta-D-GlcA-(1->4)-alpha-D-GlcNAc](n)-(1->4)-beta-D-GlcA-(1->3)-beta-D-Gal-(1->3)-beta-D-Gal-(1->4)-beta-D-Xyl}-L-seryl-[protein] + UDP-alpha-D-glucuronate = 3-O-{[(1->4)-beta-D-GlcA-(1->4)-alpha-D-GlcNAc](n+1)-(1->4)-beta-D-GlcA-(1->3)-beta-D-Gal-(1->3)-beta-D-Gal-(1->4)-beta-D-Xyl}-L-seryl-[protein] + UDP + H(+) [RHEA:20908]
  3-O-{[(1->4)-beta-D-GlcA-(1->4)-alpha-D-GlcNAc](n)-(1->4)-beta-D-GlcA-(1->3)-beta-D-Gal-(1->3)-beta-D-Gal-(1->4)-beta-D-Xyl}-L-seryl-[protein] + UDP-N-acetyl-alpha-D-glucosamine = 3-O-{alpha-D-GlcNAc-[(1->4)-beta-D-GlcA-(1->4)-alpha-D-GlcNAc](n)-(1->4)-beta-D-GlcA-(1->3)-beta-D-Gal-(1->3)-beta-D-Gal-(1->4)-beta-D-Xyl}-L-seryl-[protein] + UDP + H(+) [RHEA:16213]
Member: dolichyl-phosphate beta-D-mannosyltransferase (EC 2.4.1.83). Genes: ENSHCOG00000007725.1 (A0A3Q3DUW3)
  a di-trans,poly-cis-dolichyl phosphate + GDP-alpha-D-mannose = a di-trans,poly-cis-dolichyl beta-D-mannosyl phosphate + GDP [RHEA:21184]
Member: dolichyl-diphosphooligosaccharide--protein glycotransferase (EC 2.4.99.18). Genes: ENSHCOG00000007847.1 (A0A3Q2XN42), ENSHCOG00000013020.1 (A0A3Q2YAZ3)
  a di-trans,poly-cis-dolichyl diphosphooligosaccharide + L-asparaginyl-[protein] = N(4)-(oligosaccharide-(1->4)-N-acetyl-beta-D-glucosaminyl-(1->4)-N-acetyl-beta-D-glucosaminyl)-L-asparaginyl-[protein] + a di-trans,poly-cis-dolichyl diphosphate + H(+) [RHEA:22980]
Member: galactosylgalactosylxylosylprotein 3-beta-glucuronosyltransferase (EC 2.4.1.135). Genes: ENSHCOG00000009998.1 (A0A3Q2XUE1), ENSHCOG00000007129.1 (A0A3Q2YPY4), ENSHCOG00000010654.1 (A0A3Q2Z9G1)
  3-O-(beta-D-galactosyl-(1->3)-beta-D-galactosyl-(1->4)-beta-D-xylosyl)-L-seryl-[protein] + UDP-alpha-D-glucuronate = 3-O-(beta-D-GlcA-(1->3)-beta-D-Gal-(1->3)-beta-D-Gal-(1->4)-beta-D-Xyl)-L-seryl-[protein] + UDP + H(+) [RHEA:24168]
Member: GDP-Man:Man2GlcNAc2-PP-dolichol alpha-1,6-mannosyltransferase (EC 2.4.1.257); GDP-Man:Man1GlcNAc2-PP-dolichol alpha-1,3-mannosyltransferase (EC 2.4.1.132). Genes: ENSHCOG00000016589.1 (A0A3Q2Z5I2)
  an alpha-D-Man-(1->3)-beta-D-Man-(1->4)-beta-D-GlcNAc-(1->4)-alpha-D-GlcNAc-diphospho-di-trans,poly-cis-dolichol + GDP-alpha-D-mannose = an alpha-D-Man-(1->3)-[alpha-D-Man-(1->6)]-beta-D-Man-(1->4)-beta-D-GlcNAc-(1->4)-alpha-D-GlcNAc-diphospho-di-trans,poly-cis-dolichol + GDP + H(+) [RHEA:29519]
  a beta-D-Man-(1->4)-beta-D-GlcNAc-(1->4)-alpha-D-GlcNAc-diphospho-di-trans,poly-cis-dolichol + GDP-alpha-D-mannose = an alpha-D-Man-(1->3)-beta-D-Man-(1->4)-beta-D-GlcNAc-(1->4)-alpha-D-GlcNAc-diphospho-di-trans,poly-cis-dolichol + GDP + H(+) [RHEA:29515]
Member: GDP-Man:Man3GlcNAc2-PP-dolichol alpha-1,2-mannosyltransferase (EC 2.4.1.131). Genes: ALG11 (A0A3Q2XTZ4)
  an alpha-D-Man-(1->3)-[alpha-D-Man-(1->6)]-beta-D-Man-(1->4)-beta-D-GlcNAc-(1->4)-alpha-D-GlcNAc-diphospho-di-trans,poly-cis-dolichol + 2 GDP-alpha-D-mannose = an alpha-D-Man-(1->2)-alpha-D-Man-(1->2)-alpha-D-Man-(1->3)-[alpha-D-Man-(1->6)]-beta-D-Man-(1->4)-beta-D-GlcNAc-(1->4)-alpha-D-GlcNAc-diphospho-di-trans,poly-cis-dolichol + 2 GDP + 2 H(+) [RHEA:29523]
Member: dolichyl-P-Man:Man5GlcNAc2-PP-dolichol alpha-1,3-mannosyltransferase (EC 2.4.1.258). Genes: ENSHCOG00000012142.1 (A0A3Q2XXG9)
  an alpha-D-Man-(1->2)-alpha-D-Man-(1->2)-alpha-D-Man-(1->3)-[alpha-D-Man-(1->6)]-beta-D-Man-(1->4)-beta-D-GlcNAc-(1->4)-alpha-D-GlcNAc-diphospho-di-trans,poly-cis-dolichol + a di-trans,poly-cis-dolichyl beta-D-mannosyl phosphate = an alpha-D-Man-(1->2)-alpha-D-Man-(1->2)-alpha-D-Man-(1->3)-[alpha-D-Man-(1->3)-alpha-D-Man-(1->6)]-beta-D-Man-(1->4)-beta-D-GlcNAc-(1->4)-alpha-D-GlcNAc-diphospho-di-trans,poly-cis-dolichol + a di-trans,poly-cis-dolichyl phosphate + H(+) [RHEA:29527]
Member: dolichyl-P-Man:Man7GlcNAc2-PP-dolichol alpha-1,6-mannosyltransferase (EC 2.4.1.260). Genes: ENSHCOG00000012240.1 (A0A3Q2YZ71)
  an alpha-D-Man-(1->2)-alpha-D-Man-(1->2)-alpha-D-Man-(1->3)-[alpha-D-Man-(1->2)-alpha-D-Man-(1->3)-alpha-D-Man-(1->6)]-beta-D-Man-(1->4)-beta-D-GlcNAc-(1->4)-alpha-D-GlcNAc-diphospho-di-trans,poly-cis-dolichol + a di-trans,poly-cis-dolichyl beta-D-mannosyl phosphate = an alpha-D-Man-(1->2)-alpha-D-Man-(1->2)-alpha-D-Man-(1->3)-[alpha-D-Man-(1->2)-alpha-D-Man-(1->3)-[alpha-D-Man-(1->6)]-alpha-D-Man-(1->6)]-beta-D-Man-(1->4)-beta-D-GlcNAc-(1->4)-alpha-D-GlcNAc-diphospho-di-trans,poly-cis-dolichol + a di-trans,poly-cis-dolichyl phosphate + H(+) [RHEA:29535]
Member: dolichyl-P-Glc:Man9GlcNAc2-PP-dolichol alpha-1,3-glucosyltransferase (EC 2.4.1.267). Genes: ENSHCOG00000004514.1 (A0A3Q2XHH8), ENSHCOG00000005618.1 (A0A3Q2XIF2)
  an alpha-D-Man-(1->2)-alpha-D-Man-(1->2)-alpha-D-Man-(1->3)-[alpha-D-Man-(1->2)-alpha-D-Man-(1->3)-[alpha-D-Man-(1->2)-alpha-D-Man-(1->6)]-alpha-D-Man-(1->6)]-beta-D-Man-(1->4)-beta-D-GlcNAc-(1->4)-alpha-D-GlcNAc-diphospho-di-trans,poly-cis-dolichol + a di-trans,poly-cis-dolichyl beta-D-glucosyl phosphate = an alpha-D-Glc-(1->3)-alpha-D-Man-(1->2)-alpha-D-Man-(1->2)-alpha-D-Man-(1->3)-[alpha-D-Man-(1->2)-alpha-D-Man-(1->3)-[alpha-D-Man-(1->2)-alpha-D-Man-(1->6)]-alpha-D-Man-(1->6)]-beta-D-Man-(1->4)-beta-D-GlcNAc-(1->4)-alpha-D-GlcNAc-diphospho-di-trans,poly-cis-dolichol + a di-trans,poly-cis-dolichyl phosphate + H(+) [RHEA:30635]
Member: glucosylceramide beta-1,4-galactosyltransferase (EC 2.4.1.274). Genes: ENSHCOG00000011552.1 (A0A3Q2XVW6)
  a beta-D-glucosyl-(1<->1')-N-acylsphing-4-enine + UDP-alpha-D-galactose = a beta-D-Gal-(1->4)-beta-D-Glc-(1<->1)-Cer(d18:1(4E)) + UDP + H(+) [RHEA:31495]
Member: protein O-mannose beta-1,4-N-acetylglucosaminyltransferase (EC 2.4.1.312). Genes: ENSHCOG00000013511.1 (A0A3Q3DZ84)
  3-O-(alpha-D-mannosyl)-L-threonyl-[protein] + UDP-N-acetyl-alpha-D-glucosamine = 3-O-(N-acetyl-beta-D-glucosaminyl-(1->4)-alpha-D-mannosyl)-L-threonyl-[protein] + UDP + H(+) [RHEA:37663]
Member. Genes: ENSHCOG00000012128.1 (A0A3Q2XX58)
  3-O-[beta-D-Xyl-(1->4)-Rib-ol-P-Rib-ol-P-3-beta-D-GalNAc-(1->3)-beta-D-GlcNAc-(1->4)-(O-6-P-alpha-D-Man)]-Thr-[protein] + UDP-alpha-D-glucuronate = 3-O-[beta-D-GlcA-(1->3)-beta-D-Xyl-(1->4)-Rib-ol-P-Rib-ol-P-3-beta-D-GalNAc-(1->3)-beta-D-GlcNAc-(1->4)-(O-6-P-alpha-D-Man)]-Thr-[protein] + UDP + H(+) [RHEA:46860]
Member: polypeptide N-acetylgalactosaminyltransferase (EC 2.4.1.41). Genes: ENSHCOG00000008667.1 (A0A3Q2XQ15), ENSHCOG00000013561.1 (A0A3Q2Y1W8), ENSHCOG00000018945.1 (A0A3Q2YDF4), ENSHCOG00000006831.1 (A0A3Q2YPU4), ENSHCOG00000018992.1 (A0A3Q2ZLF9), ENSHCOG00000002522.1 (A0A3Q3D3H3), ENSHCOG00000012547.1 (A0A3Q3DEE4), ENSHCOG00000018921.1 (A0A3Q3DLR7)
  L-threonyl-[protein] + UDP-N-acetyl-alpha-D-galactosamine = a 3-O-[N-acetyl-alpha-D-galactosaminyl]-L-threonyl-[protein] + UDP + H(+) [RHEA:52424]
  L-seryl-[protein] + UDP-N-acetyl-alpha-D-galactosamine = a 3-O-[N-acetyl-alpha-D-galactosaminyl]-L-seryl-[protein] + UDP + H(+) [RHEA:23956]
Member: ditrans,polycis-polyprenyl diphosphate synthase [(2E,6E)-farnesyl diphosphate specific] (EC 2.5.1.87). Genes: ENSHCOG00000012721.1 (A0A3Q2XYT3)
  n isopentenyl diphosphate + (2E,6E)-farnesyl diphosphate = a di-trans,poly-cis-polyprenyl diphosphate + n diphosphate [RHEA:53008]
Member: D-ribitol-5-phosphate cytidylyltransferase (EC 2.7.7.40). Genes: ENSHCOG00000006568.1 (A0A3Q3D7L1)
  D-ribulose 5-phosphate + CTP + H(+) = CDP-D-ribulose + diphosphate [RHEA:53612]
  D-ribose 5-phosphate + CTP + H(+) = CDP-D-ribose + diphosphate [RHEA:53872]
  D-ribitol 5-phosphate + CTP + H(+) = CDP-L-ribitol + diphosphate [RHEA:12456]
Member: 4-galactosyl-N-acetylglucosaminide 3-alpha-L-fucosyltransferase (EC 2.4.1.152). Genes: ENSHCOG00000020673.1 (A0A3Q2YTG9)
  an N-acetyl-alpha-neuraminyl-(2->3)-beta-D-galactosyl-(1->4)-N-acetyl-beta-D-glucosaminyl derivative + GDP-beta-L-fucose = an alpha-Neu5Ac-(2->3)-beta-D-Gal-(1->4)-[alpha-L-Fuc-(1->3)]-beta-D-GlcNAc derivative + GDP + H(+) [RHEA:56076]
  a beta-D-galactosyl-(1->4)-N-acetyl-beta-D-glucosaminyl derivative + GDP-beta-L-fucose = a beta-D-galactosyl-(1->4)-[alpha-L-fucosyl-(1->3)]-N-acetyl-beta-D-glucosaminyl derivative + GDP + H(+) [RHEA:14257]
  a neolactoside nLc4Cer + GDP-beta-L-fucose = a neolactoside III(3)-alpha-Fuc-nLc4Cer + GDP + H(+) [RHEA:48376]
  an alpha-Neu5Ac-(2->3)-beta-D-Gal-(1->4)-beta-D-GlcNAc-(1->3)-beta-D-Gal-(1->4)-beta-D-GlcNAc derivative + GDP-beta-L-fucose = an alpha-Neu5Ac-(2->3)-beta-D-Gal-(1->4)-beta-D-GlcNAc-(1->3)-beta-D-Gal-(1->4)-[alpha-L-Fuc-(1->3)]-beta-D-GlcNAc derivative + GDP + H(+) [RHEA:68044]
  alpha-D-galactosyl-(1->3)-beta-D-galactosyl-(1->4)-N-acetyl-beta-D-glucosaminyl-(1->3)-beta-D-galactosyl-(1->4)-beta-D-glucosyl-(1<->1')-ceramide + GDP-beta-L-fucose = a neolactoside IV(3)-alpha-Gal,III(3)-alpha-Fuc-nLc4Cer + GDP + H(+) [RHEA:48380]
  alpha-N-glycoloylneuraminosyl-(2->3)-beta-D-galactosyl-(1->4)-N-acetyl-beta-D-glucosaminyl-(1->3)-beta-D-galactosyl-(1->4)-N-acetyl-beta-D-glucosaminyl-(1->3)-beta-D-galactosyl-(1->4)-beta-D-glucosyl-(1<->1')-ceramide + GDP-beta-L-fucose = alpha-N-glycoloylneuraminosyl-(2->3)-beta-D-galactosyl-(1->4)-N-acetyl-beta-D-glucosaminyl-(1->3)-beta-D-galactosyl-(1->4)-[alpha-L-fucosyl-(1->3)]-N-acetyl-beta-D-glucosaminyl-(1->3)-beta-D-galactosyl-(1->4)-beta-D-glucosyl-(1<->1')-ceramide + GDP + H(+) [RHEA:48388]
  beta-D-Gal-(1->4)-beta-D-GlcNAc-(1->3)-beta-D-Gal-(1->4)-D-Glc + GDP-beta-L-fucose = beta-D-Gal-(1->4)-[alpha-L-Fuc-(1->3)]-beta-D-GlcNAc-(1->3)-beta-D-Gal-(1->4)-D-Glc + GDP + H(+) [RHEA:77187]
  an alpha-L-Fuc-(1->2)-beta-D-Gal-(1->4)-beta-D-GlcNAc derivative + GDP-beta-L-fucose = an alpha-L-Fuc-(1->2)-beta-D-Gal-(1->4)-[alpha-L-Fuc-(1->3)]-beta-D-GlcNAc derivative + GDP + H(+) [RHEA:77191]
Member: 4-galactosyl-N-acetylglucosaminide 3-alpha-L-fucosyltransferase (EC 2.4.1.152). Genes: ENSHCOG00000007754.1 (A0A3Q3DUX0)
  an N-acetyl-alpha-neuraminyl-(2->3)-beta-D-galactosyl-(1->4)-N-acetyl-beta-D-glucosaminyl derivative + GDP-beta-L-fucose = an alpha-Neu5Ac-(2->3)-beta-D-Gal-(1->4)-[alpha-L-Fuc-(1->3)]-beta-D-GlcNAc derivative + GDP + H(+) [RHEA:56076]
  a beta-D-galactosyl-(1->4)-N-acetyl-beta-D-glucosaminyl derivative + GDP-beta-L-fucose = a beta-D-galactosyl-(1->4)-[alpha-L-fucosyl-(1->3)]-N-acetyl-beta-D-glucosaminyl derivative + GDP + H(+) [RHEA:14257]
  an alpha-Neu5Ac-(2->3)-beta-D-Gal-(1->4)-beta-D-GlcNAc-(1->3)-beta-D-Gal-(1->4)-beta-D-GlcNAc derivative + GDP-beta-L-fucose = an alpha-Neu5Ac-(2->3)-beta-D-Gal-(1->4)-beta-D-GlcNAc-(1->3)-beta-D-Gal-(1->4)-[alpha-L-Fuc-(1->3)]-beta-D-GlcNAc derivative + GDP + H(+) [RHEA:68044]
  an alpha-Neu5Ac-(2->3)-beta-D-Gal-(1->4)-beta-D-GlcNAc6S derivative + GDP-beta-L-fucose = an alpha-Neu5Ac-(2->3)-beta-D-Gal-(1->4)-[alpha-L-Fuc-(1->3)]-beta-D-GlcNAc6S derivative + GDP + H(+) [RHEA:62004]
Member. Genes: ENSHCOG00000015247.1 (A0A3Q2Y4X5), ENSHCOG00000020008.1 (A0A3Q2YDQ7)
  N(4)-(alpha-D-Man-(1->2)-alpha-D-Man-(1->2)-alpha-D-Man-(1->3)-[alpha-D-Man-(1->2)-alpha-D-Man-(1->3)-[alpha-D-Man-(1->2)-alpha-D-Man-(1->6)]-alpha-D-Man-(1->6)]-beta-D-Man-(1->4)-beta-D-GlcNAc-(1->4)-beta-D-GlcNAc)-L-asparaginyl-[protein] (N-glucan mannose isomer 9A1,2,3B1,2,3) + UDP-alpha-D-glucose = N(4)-(alpha-D-Glc-(1->3)-alpha-D-Man-(1->2)-alpha-D-Man-(1->2)-alpha-D-Man-(1->3)-[alpha-D-Man-(1->2)-alpha-D-Man-(1->3)-[alpha-D-Man-(1->2)-alpha-D-Man-(1->6)]-alpha-D-Man-(1->6)]-beta-D-Man-(1->4)-beta-D-GlcNAc-(1->4)-beta-D-GlcNAc)-L-asparaginyl-[protein] + UDP + H(+) [RHEA:61304]
Member: peptide-O-fucosyltransferase (EC 2.4.1.221). Genes: ENSHCOG00000000135.1 (A0A3Q2XGZ1), ENSHCOG00000020244.1 (A0A3Q2ZAJ6)
  L-seryl-[protein] + GDP-beta-L-fucose = 3-O-(alpha-L-fucosyl)-L-seryl-[protein] + GDP + H(+) [RHEA:63644]
  L-threonyl-[protein] + GDP-beta-L-fucose = 3-O-(alpha-L-fucosyl)-L-threonyl-[protein] + GDP + H(+) [RHEA:70491]
Member: peptide-O-fucosyltransferase (EC 2.4.1.221). Genes: ENSHCOG00000000135.1 (A0A3Q2XIR1), ENSHCOG00000007467.1 (A0A3Q2XNV8)
  L-threonyl-[protein] + GDP-beta-L-fucose = 3-O-(alpha-L-fucosyl)-L-threonyl-[protein] + GDP + H(+) [RHEA:70491]
  L-seryl-[protein] + GDP-beta-L-fucose = 3-O-(alpha-L-fucosyl)-L-seryl-[protein] + GDP + H(+) [RHEA:63644]
Member: polyprenal reductase (EC 1.3.1.94); 3-oxo-5alpha-steroid 4-dehydrogenase (NADP(+)) (EC 1.3.1.22). Genes: ENSHCOG00000015899.1 (A0A3Q2Z1W3)
  a di-trans,poly-cis-dolichal + NADP(+) = a di-trans,poly-cis-polyprenal + NADPH + H(+) [RHEA:80727]
  androst-4-ene-3,17-dione + NADPH + H(+) = 5alpha-androstan-3,17-dione + NADP(+) [RHEA:50816]
  17beta-hydroxy-5alpha-androstan-3-one + NADP(+) = testosterone + NADPH + H(+) [RHEA:50820]
  a 3-oxo-5alpha-steroid + NADP(+) = a 3-oxo-Delta(4)-steroid + NADPH + H(+) [RHEA:54384]
Member: polyprenal reductase (EC 1.3.1.94); 3-oxo-5alpha-steroid 4-dehydrogenase (NADP(+)) (EC 1.3.1.22). Genes: ENSHCOG00000015899.1 (A0A3Q2YHE7)
  a di-trans,poly-cis-dolichal + NADP(+) = a di-trans,poly-cis-polyprenal + NADPH + H(+) [RHEA:80727]
  a 3-oxo-5alpha-steroid + NADP(+) = a 3-oxo-Delta(4)-steroid + NADPH + H(+) [RHEA:54384]
  17beta-hydroxy-5alpha-androstan-3-one + NADP(+) = testosterone + NADPH + H(+) [RHEA:50820]
  androst-4-ene-3,17-dione + NADPH + H(+) = 5alpha-androstan-3,17-dione + NADP(+) [RHEA:50816]
Other members. Genes: ENSHCOG00000001612.1 (A0A3Q2XBD4), ENSHCOG00000002641.1 (A0A3Q2XDM4), ENSHCOG00000000874.1 (A0A3Q2XE79), ENSHCOG00000004873.1 (A0A3Q2XGH8), ENSHCOG00000006824.1 (A0A3Q2XKL6), ENSHCOG00000006675.1 (A0A3Q2XM42), ENSHCOG00000009129.1 (A0A3Q2XQC8), ENSHCOG00000006469.1 (A0A3Q2XWR5), ENSHCOG00000012635.1 (A0A3Q2XYJ8), ENSHCOG00000013460.1 (A0A3Q2Y040), ENSHCOG00000007916.1 (A0A3Q2Y0A9), ENSHCOG00000013660.1 (A0A3Q2Y0Q9), ENSHCOG00000014332.1 (A0A3Q2Y1Y4), ENSHCOG00000014799.1 (A0A3Q2Y2W0), ENSHCOG00000014525.1 (A0A3Q2Y3X9), ENSHCOG00000016675.1 (A0A3Q2Y707), ENSHCOG00000016538.1 (A0A3Q2Y710), ENSHCOG00000020046.1 (A0A3Q2YED8), ENSHCOG00000019876.1 (A0A3Q2YFH4), ENSHCOG00000019900.1 (A0A3Q2YFI0), ENSHCOG00000015052.1 (A0A3Q2YFI9), ENSHCOG00000016258.1 (A0A3Q2YI86), ENSHCOG00000016345.1 (A0A3Q2YIH8), ENSHCOG00000016354.1 (A0A3Q2YII9), ENSHCOG00000002567.1 (A0A3Q2YJ66), ENSHCOG00000003016.1 (A0A3Q2YJC3), ENSHCOG00000002117.1 (A0A3Q2YWA0), ENSHCOG00000014462.1 (A0A3Q2Z0F2), ENSHCOG00000012935.1 (A0A3Q2ZCP1), ENSHCOG00000018900.1 (A0A3Q2ZL90), ENSHCOG00000000552.1 (A0A3Q2ZNV7), ENSHCOG00000003062.1 (A0A3Q3D3Y6), ENSHCOG00000013443.1 (A0A3Q3DFG3), ENSHCOG00000017114.1 (A0A3Q3DJM8), ENSHCOG00000004222.1 (A0A3Q3DS33)
